Organism: Hirondellea gigas. Proteins placed by automatic annotation (unreviewed entries).

Sub-pathway: L-asparagine from L-aspartate (L-Gln route)
Step 1 of 1: asparagine synthase (glutamine-hydrolyzing) (EC 6.3.5.4). Genes: A0A6A7G844
  L-aspartate + L-glutamine + ATP + H2O = L-asparagine + L-glutamate + AMP + diphosphate + H(+) [RHEA:12228]

Pathway: L-asparagine biosynthesis (amino-acid biosynthesis) in Hirondellea gigas.
